One subsystem of EMBL GEMs Facklamia ignava CCUG 37419, a genome-scale metabolic model of Facklamia ignava CCUG 37419: 6 reactions and 3 genes.
The model file names no subsystems; reactions are grouped by the subsystem or pathway that their identifiers have in BiGG, VMH, KEGG or MetaCyc, so a group may be only a fragment of its pathway.

1. Mevalonate kinase  atp, EC 2.7.1.36
   ATP + R Mevalonate → ADP + H+ + R 5 Phosphomevalonate  (cytosol)
   Genes: WP_006701813.1

2. Phosphomevalonate kinase, EC 2.7.4.2
   ATP + R 5 Phosphomevalonate → ADP + R 5 Diphosphomevalonate  (cytosol)
   Genes: WP_083857184.1

3. Diphosphomevalonate decarboxylase, EC 4.1.1.33
   ATP + R 5 Diphosphomevalonate → ADP + CO2 + Isopentenyl diphosphate + Phosphate  (cytosol)
   Genes: WP_006701812.1

4. Mevalonate kinase  ctp, EC 2.7.1.36
   CTP + R Mevalonate → CDP + H+ + R 5 Phosphomevalonate  (cytosol)
   Genes: WP_006701813.1

5. Mevalonate kinase  gtp, EC 2.7.1.36
   GTP + R Mevalonate → GDP + H+ + R 5 Phosphomevalonate  (cytosol)
   Genes: WP_006701813.1

6. Mevalonate kinase  utp, EC 2.7.1.36
   UTP + R Mevalonate → H+ + UDP + R 5 Phosphomevalonate  (cytosol)
   Genes: WP_006701813.1

Genes: WP_006701812.1, WP_006701813.1, WP_083857184.1

Subsystem: Sterol Biosynthesis